# Phosphotransferase system (PTS) - Aerococcus sp. Group 1
KEGG pathway aur02060
Organism: Aerococcus sp. Group 1 (Prokaryotes > Bacteria > Bacilli > Aerococcus)
Projected from a reference pathway through KEGG orthologs, so not all of it need apply to this organism.
Only part of this genome's gene assignments is listed here.
Class: Environmental Information Processing > Membrane transport

The phosphoenolpyruvate (PEP)-dependent phosphotransferase system (PTS) is a major mechanism used by bacteria for uptake of carbohydrates, particularly hexoses, hexitols, and disaccharides, where the source of energy is from PEP. The PTS consists of two general components, enzyme I (EI) and histidine phosphocarrier protein (HPr), and of membrane-bound sugar specific permeases (enzymes II). Each enzyme II (EII) complex consists of one or two hydrophobic integral membrane domains (domains C and D) and two hydrophilic domains (domains A and B). EII complexes may exist as distinct proteins or as a single multidomain protein. The PTS catalyzes the uptake of carbohydrates and their conversion into their respective phosphoesters during transport. There are four successive phosphoryl transfers in the PTS. Initial autophosphorylation of EI, using PEP as a substrate, is followed by transfer of the phosphoryl group from EI to HPr. EIIA catalyzes the self-phosphoryl transfer from HPr after which the phosphoryl group is transferred to histidine or cysteine residues of EIIB. The sugar is transported through the membrane-bound EIIC and is phosphorylated by the appropriate sugar-specific EIIB.

[Interactions and regulation (reference wiring, genes placed by orthology)]
* ptsP activates ptsH by phosphorylation.
* ptsH activates the complex of ptbA + HMPREF9243_0729 [ptsG], nagE, ptbA, HMPREF9243_0638 [scrA], the complex of HMPREF9243_0298 [celB] + HMPREF9243_0295 [celA], mtlA/HMPREF9243_1807 [cmtB], HMPREF9243_0282 [manXa]/HMPREF9243_2040 [manXa]/HMPREF9243_0709 [manX], the complex of HMPREF9243_0309 [srlE] + HMPREF9243_0310 [srlB] + srlA, the complex of HMPREF9243_0251 [gatB] + HMPREF9243_0250 [gatC] + HMPREF9243_0249 [gatA], the complex of HMPREF9243_0886 [ulaC] + HMPREF9243_0262 [ulaB]/HMPREF9243_0887 [ulaB], the complex of HMPREF9243_0281 [dgaB] + HMPREF9243_0280 [dgaD], HMPREF9243_1064 [ptsG] and HMPREF9243_0246 [manP] by phosphorylation.
* The complex of ptbA + HMPREF9243_0729 [ptsG] is linked to D-Glucose 6-phosphate (relation type not given).
* HMPREF9243_0282 [manXa]/HMPREF9243_2040 [manXa]/HMPREF9243_0709 [manX] is linked to D-Mannose 6-phosphate (relation type not given).
* HMPREF9243_1064 [ptsG] is linked to D-Glucose 6-phosphate (relation type not given).
* nagE is linked to N-Acetyl-D-glucosamine 6-phosphate (relation type not given).
* ptbA is linked to Maltose 6'-phosphate/D-Glucose 6-phosphate (relation type not given).
* HMPREF9243_0638 [scrA] is linked to Sucrose 6-phosphate (relation type not given).
* ptbA is linked to Arbutin 6-phosphate/Salicin 6-phosphate/6-Phospho-beta-D-glucosyl-(1,4)-D-glucose (relation type not given).
* ptbA is linked to N-Acetylmuramic acid 6-phosphate (relation type not given).
* ptbA is linked to alpha,alpha'-Trehalose 6-phosphate (relation type not given).
* The complex of HMPREF9243_0281 [dgaB] + HMPREF9243_0280 [dgaD] is linked to D-Glucosaminate-6-phosphate (relation type not given).
* The complex of HMPREF9243_0251 [gatB] + HMPREF9243_0250 [gatC] + HMPREF9243_0249 [gatA] is linked to Galactitol 1-phosphate (relation type not given).
* The complex of HMPREF9243_0309 [srlE] + HMPREF9243_0310 [srlB] + srlA is linked to Sorbitol 6-phosphate (relation type not given).
* HMPREF9243_0246 [manP] activates D-Mannose 6-phosphate by phosphorylation.
* mtlA/HMPREF9243_1807 [cmtB] is linked to D-Mannitol 1-phosphate (relation type not given).
* The complex of HMPREF9243_0886 [ulaC] + HMPREF9243_0262 [ulaB]/HMPREF9243_0887 [ulaB] is linked to L-Ascorbate 6-phosphate (relation type not given).
* The complex of HMPREF9243_0298 [celB] + HMPREF9243_0295 [celA] is linked to N,N'-Diacetylchitobiose 6'-phosphate/6-Phospho-beta-D-glucosyl-(1,4)-D-glucose (relation type not given).
* ptsH activates HMPREF9243_1015 [fruA] group (HMPREF9243_1015 [fruA], HMPREF9243_1309 [fruA], HMPREF9243_1013 [fruAb], HMPREF9243_0242 [fruB], HMPREF9243_1014 [fruB]) by phosphorylation.
* D-Glucose is linked to the complex of ptbA + HMPREF9243_0729 [ptsG] (relation type not given).
* D-Mannose is linked to HMPREF9243_0282 [manXa]/HMPREF9243_2040 [manXa]/HMPREF9243_0709 [manX] (relation type not given).
* pfkB is linked to beta-D-Fructose 1,6-bisphosphate (relation type not given).
* N-Acetyl-D-glucosamine is linked to nagE (relation type not given).
* Maltose/D-Glucose is linked to ptbA (relation type not given).
* D-Glucose/D-Glucoside is linked to HMPREF9243_1064 [ptsG] (relation type not given).
* Sucrose is linked to HMPREF9243_0638 [scrA] (relation type not given).
* Arbutin/Salicin/Cellobiose is linked to ptbA (relation type not given).
* alpha,alpha-Trehalose is linked to ptbA (relation type not given).
* N-Acetylmuramate is linked to ptbA (relation type not given).
* D-Sorbitol is linked to the complex of HMPREF9243_0309 [srlE] + HMPREF9243_0310 [srlB] + srlA (relation type not given).
* Galactitol is linked to the complex of HMPREF9243_0251 [gatB] + HMPREF9243_0250 [gatC] + HMPREF9243_0249 [gatA] (relation type not given).
* 2-Amino-2-deoxy-D-gluconate is linked to the complex of HMPREF9243_0281 [dgaB] + HMPREF9243_0280 [dgaD] (relation type not given).
* Mannitol is linked to mtlA/HMPREF9243_1807 [cmtB] (relation type not given).
* D-Mannose activates HMPREF9243_0246 [manP] by phosphorylation.
* Ascorbate is linked to the complex of HMPREF9243_0886 [ulaC] + HMPREF9243_0262 [ulaB]/HMPREF9243_0887 [ulaB] (relation type not given).
* Cellobiose/Chitobiose is linked to the complex of HMPREF9243_0298 [celB] + HMPREF9243_0295 [celA] (relation type not given).

[Genes]
* pfkB (HMPREF9243_1310): 1-phosphofructokinase [K00882; EC 2.7.1.56]
* HMPREF9243_0295: PTS system, Lactose/Cellobiose specific IIB subunit [K02760; EC 2.7.1.196, 2.7.1.205]
* HMPREF9243_0298: putative PTS system, cellobiose-specific IIC component [K02761]
* HMPREF9243_0242: phosphoenolpyruvate-dependent sugar phosphotransferase system, EIIA 2 [K02768; EC 2.7.1.202]
* HMPREF9243_1014: phosphoenolpyruvate-dependent sugar phosphotransferase system, EIIA 2 [K02768; EC 2.7.1.202]
* HMPREF9243_1013: PTS system, Fru family, IIB component [K02769; EC 2.7.1.202]
* HMPREF9243_1015: phosphotransferase system, EIIC [K02770; EC 2.7.1.202]
* HMPREF9243_1309: phosphoenolpyruvate-dependent sugar phosphotransferase system, EIIA 2 [K02770; EC 2.7.1.202]
* HMPREF9243_0249: phosphoenolpyruvate-dependent sugar phosphotransferase system, EIIA 2 [K02773; EC 2.7.1.200]
* HMPREF9243_0251: PTS system, Lactose/Cellobiose specific IIB subunit [K02774; EC 2.7.1.200]
* HMPREF9243_0250: PTS system Galactitol-specific IIC component [K02775]
* ptbA (HMPREF9243_0371): sugar PTS system EIIA component [K02777; EC 2.7.1.-]
* HMPREF9243_0729: PTS system, glucose-like IIB component [K02779; EC 2.7.1.199]
* HMPREF9243_0310: PTS system, glucitol/sorbitol-specific, IIA component [K02781; EC 2.7.1.198]
* HMPREF9243_0309: PTS system, glucitol/sorbitol-specific, IIBC component [K02782; EC 2.7.1.198]
* srlA (HMPREF9243_0308): PTS system glucitol/sorbitol-specific transporter subunit IIC [K02783]
* ptsH (HMPREF9243_1442): phosphocarrier protein HPr [K02784]
* HMPREF9243_0282: PTS system fructose IIA component [K02793; EC 2.7.1.191]
* HMPREF9243_2040: PTS system fructose IIA component [K02793; EC 2.7.1.191]
* HMPREF9243_0709: PTS system fructose IIA component [K02794; EC 2.7.1.191]
* HMPREF9243_1807: phosphoenolpyruvate-dependent sugar phosphotransferase system, EIIA 2 [K02798; EC 2.7.1.197]
* mtlA (HMPREF9243_1809): hypothetical protein [K02800; EC 2.7.1.197]
* nagE (HMPREF9243_0802): PTS system N-acetylglucosamine-specific transporter subunit IIBC [K02804; EC 2.7.1.193]
* HMPREF9243_0638: PTS system sucrose-specific IIBC component [K02810; EC 2.7.1.211]
* HMPREF9243_0886: phosphoenolpyruvate-dependent sugar phosphotransferase system, EIIA 2 [K02821; EC 2.7.1.194]
* HMPREF9243_0262: PTS system, Lactose/Cellobiose specific IIB subunit [K02822; EC 2.7.1.194]
* HMPREF9243_0887: PTS system, Lactose/Cellobiose specific IIB subunit [K02822; EC 2.7.1.194]
* ptsP (HMPREF9243_1441): phosphoenolpyruvate-protein phosphotransferase [K08483; EC 2.7.3.9]
* HMPREF9243_0281: PTS system sorbose subfamily IIB component [K17465; EC 2.7.1.203]
* HMPREF9243_0280: PTS system mannose/fructose/sorbose family IID component [K17467]
* HMPREF9243_1064: PTS system, glucose-like IIB component [K20118; EC 2.7.1.199]
* HMPREF9243_0246: phosphotransferase system, EIIC [K25814; EC 2.7.1.191]

[Compounds on the reference map, across all species]
Pyruvate; D-Glucose; Ascorbate; Phosphoenolpyruvate; Sucrose; D-Glucose 6-phosphate; D-Fructose; N-Acetyl-D-glucosamine; D-Mannose; Cellobiose; Maltose; Lactose; D-Mannose 6-phosphate; D-Glucosamine; D-Glucosamine 6-phosphate; N-Acetyl-D-glucosamine 6-phosphate; Mannitol; D-Mannitol 1-phosphate; alpha,alpha'-Trehalose 6-phosphate; Nitrogen; D-Sorbitol; beta-D-Glucoside; alpha,alpha-Trehalose; D-Fructose 1-phosphate; Sorbitol 6-phosphate; N-Acetyl-D-galactosamine; Phospho-beta-D-glucoside; Salicin; Sorbose; Galactitol; D-Galactosamine; N-Acetylmuramate; Sorbose 1-phosphate; Lactose 6'-phosphate; Maltose 6-phosphate; Arbutin; Arbutin 6-phosphate; Salicin 6-phosphate; Galactitol 1-phosphate; N-Acetyl-D-galactosamine 6-phosphate; D-Galactosamine 6-phosphate; 2-O-(alpha-D-Mannosyl)-D-glycerate; L-Ascorbate 6-phosphate; Sucrose 6-phosphate; N-Acetylmuramic acid 6-phosphate; 2-O-(6-Phospho-alpha-mannosyl)-D-glycerate
